Organism: Lonicera japonica
Source: MapMan bin assignment (PLAZA 5.0)

Genes assigned to this bin (1):
- Lj1A66T60

MapMan bin: Chromatin organisation > post-translational histone modification > histone acetylation > NuA4 histone acetyltransferase complex > Piccolo module > component EAF6
Identifier: 12.3.1.1.1.2
Parent bin: Chromatin organisation > post-translational histone modification > histone acetylation > NuA4 histone acetyltransferase complex > Piccolo module
